Organism: Fragaria vesca
Source: MapMan bin assignment (PLAZA 5.0)

Genes assigned to this bin (1):
- FvH4_6g52970

MapMan bin: Cellular respiration > oxidative phosphorylation > cytochrome c reductase complex > component cytochrome c1
Identifier: 2.4.3.2
Parent bin: Cellular respiration > oxidative phosphorylation > cytochrome c reductase complex
